Organism: Thalassospira profundimaris. Proteins placed by automatic annotation (unreviewed entries).

Sub-pathway: XMP from IMP
Step 1 of 1: IMP dehydrogenase (EC 1.1.1.205). Genes: guaB (TH30_17510, A0A367WRD8), guaB (TH25_21990, A0A367WRF0)
  IMP + NAD(+) + H2O = XMP + NADH + H(+) [RHEA:11708]

Pathway: XMP biosynthesis via de novo pathway (purine metabolism) in Thalassospira profundimaris.
